Fatty acid oxidation in Selenomonas bovis DSM 23594
Subsystem of AGORA2 Selenomonas bovis DSM 23594, a genome-scale metabolic model of Selenomonas bovis DSM 23594, version 2.01. It holds 3 reactions and 5 genes.

- Acetyl-CoA + ATP + Bicarbonate => ADP + H+ + Malonyl-CoA + phosphate in the cytosol. Acetyl Coenzyme A Carboxylase (EC 6.4.1.2), encoded by F599_RS0109125.
- acyl carrier protein + Malonyl-CoA <=> CoA + Malonyl-[acyl-carrier protein] in the cytosol. Malonyl Coenzyme A-Acp Transacylase (EC 2.3.1.85), encoded by F599_RS0107015.
- acyl carrier protein + Acetyl-CoA <=> Acetyl-ACP + CoA in the cytosol. Acetyl Coenzyme A Acp Transacylase (EC 2.3.1.38), encoded by (F599_RS13295 or F599_RS0107005) and F599_RS0107035.